Organism: Vibrio gazogenes DSM 21264 = NBRC 103151. Proteins placed by automatic annotation (unreviewed entries).

Sub-pathway: L-seryl-tRNA(Sec) from L-serine and tRNA(Sec)
Step 1 of 1: serine--tRNA ligase (EC 6.1.1.11). Genes: serS (SAMN02745781_02033, A0A1M5AU39)
  tRNA(Sec) + L-serine + ATP = L-seryl-tRNA(Sec) + AMP + diphosphate + H(+) [RHEA:42580]
  tRNA(Ser) + L-serine + ATP = L-seryl-tRNA(Ser) + AMP + diphosphate + H(+) [RHEA:12292]

Pathway: selenocysteinyl-tRNA(Sec) biosynthesis (aminoacyl-trna biosynthesis) in Vibrio gazogenes DSM 21264 = NBRC 103151.
